# Sulfur relay system - Parafrankia sp. EAN1pec
KEGG pathway fre04122
Organism: Parafrankia sp. EAN1pec (Prokaryotes > Bacteria > Actinomycetota > Parafrankia)
The steps and any description are KEGG's general ones. This genome's genes are matched to them by orthology.
Class: Genetic Information Processing > Folding, sorting and degradation

## Interactions and regulation (reference wiring, genes placed by orthology)
  Key: -> activation, -| inhibition, => induced expression, =| repressed expression, --- binding, -+- dissociation, ..> indirect effect, -/- lost interaction, ... state change.
  Franean1_1079 [iscS]/Franean1_1800 [iscS]/Franean1_6868 [iscS] -> Franean1_2019 [TST]/Franean1_6169 [TST]
  Franean1_1079 [iscS]/Franean1_1800 [iscS]/Franean1_6868 [iscS] -> Franean1_1799 [tusA]
  Franean1_5653 [moaD]/Franean1_6174 [moaD] --- Franean1_0922 [moeZR]
  Franean1_5653 [moaD]/Franean1_6174 [moaD] -> Franean1_0941 [MOCS2B]/Franean1_3199 [MOCS2B]
  Franean1_1079 [iscS]/Franean1_1800 [iscS]/Franean1_6868 [iscS] -> Franean1_0922 [moeZR]

## Genes
  Franean1_1079: aminotransferase class V [K04487; EC 2.8.1.7]
  Franean1_1800: aminotransferase class V [K04487; EC 2.8.1.7]
  Franean1_6868: aminotransferase class V [K04487; EC 2.8.1.7]
  Franean1_2019: Ketopantoate reductase ApbA/PanE domain protein [K01011; EC 2.8.1.1, 2.8.1.2]
  Franean1_6169: Rhodanese domain protein [K01011; EC 2.8.1.1, 2.8.1.2]
  Franean1_1799: SirA family protein [K04085; EC 2.8.1.-]
  Franean1_1080: tRNA (5-methylaminomethyl-2-thiouridylate)-methyltransferase [K00566; EC 2.8.1.13]
  Franean1_0941: molybdopterin biosynthesis MoaE protein [K03635; EC 2.8.1.12]
  Franean1_3199: molybdopterin biosynthesis MoaE protein [K03635; EC 2.8.1.12]
  Franean1_1253: molybdenum cofactor biosynthesis protein [K03639; EC 4.1.99.22]
  Franean1_3201: molybdenum cofactor biosynthesis protein [K03639; EC 4.1.99.22]
  Franean1_5653: thiamineS protein [K03636]
  Franean1_6174: thiamineS protein [K03636]
  Franean1_0922: UBA/THIF-type NAD/FAD binding protein [K21147; EC 2.7.7.80, 2.7.7.-, 2.8.1.11, 2.8.1.-]
  Franean1_0690: molybdenum cofactor biosynthesis protein [K03637; EC 4.6.1.17]
